Enzyme classification > EC_2 transferases > EC_2.1 transferase transferring one-carbon group
Allium sativum, MapMan bin assignment (PLAZA 5.0)

Identifier: 50.2.1
Parent bin: Enzyme classification > EC_2 transferases

Genes assigned to this bin (116):
Asa0G00008, Asa0G00842, Asa0G01018, Asa0G01019, Asa0G01053, Asa0G01317, Asa0G01352, Asa0G01651, Asa0G03087, Asa0G03450, Asa0G04082, Asa0G04169, Asa0G04991, Asa0G05344, Asa0G05498, Asa0G05499, Asa0G05500, Asa0G05501, Asa1G00655, Asa1G01815, Asa1G01830, Asa2G02422, Asa2G02423, Asa2G02427, Asa2G02437,
Asa2G02894, Asa2G02896, Asa2G02897, Asa2G02900, Asa2G02901, Asa2G02902, Asa2G02906, Asa2G02910, Asa2G02914, Asa2G02915, Asa2G02918, Asa2G02919, Asa2G03154, Asa2G03155, Asa2G03164, Asa2G05385, Asa2G05386, Asa2G06383, Asa2G06858, Asa2G06893, Asa3G01617, Asa3G01838, Asa3G01839, Asa3G03355, Asa3G04115,
Asa3G04327, Asa3G05006, Asa3G05007, Asa3G05009, Asa3G05010, Asa4G03796, Asa4G04307, Asa4G04463, Asa4G04494, Asa4G04496, Asa4G04497, Asa4G04501, Asa4G04509, Asa4G04510, Asa4G04512, Asa4G05283, Asa4G05571, Asa4G06285, Asa4G06467, Asa5G00697, Asa5G00906, Asa5G01325, Asa5G01728, Asa5G01729, Asa5G02603,
Asa5G02604, Asa5G03448, Asa6G00357, Asa6G01222, Asa6G01813, Asa6G03436, Asa6G06896, Asa6G07007, Asa7G00479, Asa7G00480, Asa7G00481, Asa7G00484, Asa7G00487, Asa7G00493, Asa7G00495, Asa7G00499, Asa7G00501, Asa7G00788, Asa7G00874, Asa7G00878, Asa7G02145, Asa7G02151, Asa7G04070, Asa7G04099, Asa7G04104,
Asa7G04105, Asa7G04340, Asa7G05309, Asa7G05342, Asa7G06583, Asa7G06597, Asa7G06599, Asa7G07223, Asa7G07238, Asa7G07255, Asa8G00492, Asa8G03003, Asa8G03946, Asa8G03947, Asa8G03949, Asa8G04799
